Organism: Nicotiana attenuata

Inferred computationally, by protein orthology, from the curated rice pathway; names of forms and residue numbers follow that pathway's proteins.

Steps:

(1) Expression of ARF3
Outputs: ARF3_2
Compartment: nucleoplasm

Participating genes (1): ARF3_2

Name of the pathway: Lateral root emergence
Plant Reactome R-NAT-9675304; GO: lateral root development (GO:0048527)

Parent pathway: Lateral root development